# Protein biosynthesis > ribosome biogenesis > large ribosomal subunit (LSU) > LSU proteome > component RPL38

Organism: Brachypodium distachyon
Source: MapMan bin assignment (PLAZA 5.0)

Genes assigned to this bin (2):
- LOC100827860 (60S ribosomal protein L38)
- LOC100830442 (60S ribosomal protein L38)

Identifier: 17.1.2.1.41
Parent bin: Protein biosynthesis > ribosome biogenesis > large ribosomal subunit (LSU) > LSU proteome
